L-tyrosine biosynthesis in Propionimicrobium lymphophilum ACS-093-V-SCH5

Class: Amino-acid biosynthesis. Proteins placed by automatic annotation (unreviewed entries).

Sub-pathway: (4-hydroxyphenyl)pyruvate from prephenate (NAD(+) route)
Step 1 of 1: prephenate dehydrogenase (EC 1.3.1.12). Genes: HMPREF9306_01154 (S2WJM7)
  prephenate + NAD(+) = 3-(4-hydroxyphenyl)pyruvate + CO2 + NADH [RHEA:13869]
